One subsystem of AGORA2 Bifidobacterium animalis subsp animalis ATCC 27672, a genome-scale metabolic model of Bifidobacterium animalis subsp animalis ATCC 27672, version 2.01: 10 reactions and 10 genes.

1. acetaldehyde dehydrogenase (acetylating), EC 1.2.1.10
   Acetaldehyde + Coenzyme A + Nicotinamide adenine dinucleotide <-> Acetyl-CoA + proton + Nicotinamide adenine dinucleotide - reduced  (cytosol)
   Genes: BAAA27672_RS02090

2. Acetyl-CoA:carbon-dioxide ligase (ADP-forming), EC 6.4.1.2
   Acetyl-CoA + Carboxybiotin-carboxyl-carrier protein -> Holocarboxylase (biotin covalent bound to Lys residue of apoC) + Malonyl-CoA  (cytosol)
   Genes: BAAA27672_RS01750 and BAAA27672_RS01750

3. phosphotransacetylase, EC 2.3.1.8
   Acetyl-CoA + hydrogenphosphate <-> Acetyl phosphate + Coenzyme A  (cytosol)
   Genes: BAAA27672_RS04320

4. acetate kinase, EC 2.7.2.1
   Acetate + ATP <-> Acetyl phosphate + ADP  (cytosol)
   Genes: BAAA27672_RS04325

5. alcohol dehydrogenase (glycerol), EC 1.1.1.1
   D-Glyceraldehyde + proton + Nicotinamide adenine dinucleotide - reduced <-> Glycerol + Nicotinamide adenine dinucleotide  (cytosol)
   Genes: BAAA27672_RS02090 or BAAA27672_RS06430

6. L-Lactate dehydrogenase, irreversible
   2 Ferricytochrome c + L-lactate -> 2 Ferrocytochrome C + 2 proton + Pyruvate  (cytosol)
   Genes: BAAA27672_RS01775 or BAAA27672_RS05495

7. pyruvate formate lyase, EC 2.3.1.54
   Coenzyme A + Pyruvate -> Acetyl-CoA + Formate  (cytosol)
   Genes: BAAA27672_RS04860 or BAAA27672_RS04855

8. L-Lactate dehydrogenase (ubiquinone), EC 1.1.2.3
   L-lactate + Ubiquinone-8 -> Pyruvate + Ubiquinol-8  (cytosol)
   Genes: BAAA27672_RS01775 or BAAA27672_RS05495

9. L-Lactate dehydrogenase (menaquinone), EC 1.1.2.3
   L-lactate + Menaquinone 8 -> Menaquinol 8 + Pyruvate  (cytosol)
   Genes: BAAA27672_RS01775 or BAAA27672_RS05495

10. phosphoenolpyruvate carboxylase, reversible, EC 4.1.1.31
   proton + Oxaloacetate + hydrogenphosphate <-> Carbon dioxide + Water + Phosphoenolpyruvate  (cytosol)
   Genes: BAAA27672_RS00505

Genes: BAAA27672_RS02090, BAAA27672_RS01750, BAAA27672_RS04325, BAAA27672_RS06430, BAAA27672_RS01775, BAAA27672_RS05495, BAAA27672_RS04860, BAAA27672_RS04855, BAAA27672_RS00505, BAAA27672_RS04320

Subsystem: Pyruvate metabolism